Amino acids and related molecules in Lutibacter maritimus DSM 24450
Subsystem of EMBL GEMs Lutibacter maritimus DSM 24450, a genome-scale metabolic model of Lutibacter maritimus DSM 24450. It holds 11 reactions and 7 genes.
The model file names no subsystems; reactions are grouped by the subsystem or pathway that their identifiers have in BiGG, VMH, KEGG or MetaCyc, so a group may be only a fragment of its pathway.

1. Tetrahydrodipicolinate acetyltransferase, EC 2.3.1.-, 2.3.1.89
   Acetyl-CoA + H2O + 2,3,4,5-Tetrahydrodipicolinate → CoA + N Acetyl L 2 amino 6 oxopimelate  (cytosol)
   Genes: WP_090227668.1

2. Acetyl L L diaminopimelate aminotransferase
   L-Glutamate + N Acetyl L 2 amino 6 oxopimelate → 2-Oxoglutarate + N6 Acetyl LL 2 6 diaminopimelate  (cytosol)

3. N6 acetyl LL 2 6 diaminoheptanedioate amidohydrolase
   H2O + N6 Acetyl LL 2 6 diaminopimelate ⇌ LL-2,6-Diaminoheptanedioate + Acetate  (cytosol)
   Genes: WP_090225496.1

4. Imidazole glycerol 3 phosphate synthase, EC 2.4.2.-, 4.1.3.-, 4.3.2.
   L-Glutamine + 5-[(5-phospho-1-deoxyribulos-1-ylamino)methylideneamino]-1-(5-phosphoribosyl)imidazole-4-carboxamide → 5-Amino-1-(5-Phospho-D-ribosyl)imidazole-4-carboxamide + D-erythro-1-(Imidazol-4-yl)glycerol 3-phosphate + L-Glutamate + 2 H+  (cytosol)
   Genes: WP_090230092.1

5. Imidazolonepropionase, EC 3.5.2, 3.5.2.7
   H2O + 4-Imidazolone-5-propanoate → N-Formimidoyl-L-glutamate  (cytosol)
   Genes: WP_090222321.1

6. Methylmalonate semialdehyde dehydrogenase  acylating
   CoA + NAD+ + S Methylmalonate semialdehyde → CO2 + NADH + Propanoyl-CoA  (cytosol)

7. Ornithine carbamoyltransferase, EC 2.1.3.3
   Carbamoyl phosphate + L Ornithine ⇌ L-Citrulline + H+ + Phosphate  (cytosol)
   Genes: WP_090225248.1

8. O succinylhomoserine lyase  methanethiol, EC 4.2.99.9
   O-Succinyl-L-homoserine + Methanethiol → H+ + L-Methionine + Succinate  (cytosol)

9. L methionine S oxide reductase  H2O2
   Hydrogen peroxide + L-Methionine → H2O + L Methionine S oxide  (cytosol)
   Genes: WP_090223219.1

10. L methionine S oxide reductase  trdrd, EC 1.8.4.13, 1.8.4.14
   Reduced thioredoxin + L Methionine S oxide → H2O + L-Methionine + Oxidized thioredoxin  (cytosol)
   Genes: WP_090223219.1

11. Tryptophanase  L cysteine, EC 4.4.1.1, 4.4.1.28, 4.4.1.8
   L-Cysteine + H2O → H+ + Hydrogen sulfide + Ammonium + Pyruvate  (cytosol)
   Genes: WP_090224202.1

Genes: WP_090225496.1, WP_090227668.1, WP_090230092.1, WP_090222321.1, WP_090223219.1, WP_090225248.1, WP_090224202.1